Urea cycle in Parabacteroides distasonis ERR1204048
Subsystem of AGORA2 Parabacteroides distasonis ERR1204048, a genome-scale metabolic model of Parabacteroides distasonis ERR1204048, version 2.01. It holds 8 reactions and 5 genes.
Reactions are grouped by the subsystem they have in other AGORA2 strains.

1. N-acetylglutamate synthase, EC 2.3.1.1
   Acetyl-CoA + L-glutamate -> N-acetyl-L-glutamate(2-) + Coenzyme A + proton  (cytoplasm)

2. Acetylornithine deacetylase, reversible, EC 3.5.1.14, 3.5.1.16
   N(2)-acetyl-L-ornithine + Water <-> Acetate + Ornithine  (cytoplasm)
   Genes: ERR1204048.contigs.RAST.CDS.3712

3. ornithine carbamoyltransferase, EC 2.1.3.3
   Carbamoyl phosphate + Ornithine <-> L-citrulline + proton + hydrogenphosphate  (cytoplasm)

4. Ornithine Decarboxylase, EC 4.1.1.17
   proton + Ornithine -> Carbon dioxide + Putrescine  (cytoplasm)

5. Spermidine Synthase, EC 2.5.1.16
   S-Adenosylmethioninamine + Putrescine -> 5-Methylthioadenosine + proton + Spermidine  (cytoplasm)

6. N-acetyl-g-glutamyl-phosphate reductase, EC 1.2.1.38
   2-acetamido-5-oxopentanoate + Nicotinamide adenine dinucleotide phosphate + hydrogenphosphate <-> N-acetyl-L-gamma-glutamyl phosphate(3-) + proton + Nicotinamide adenine dinucleotide phosphate - reduced  (cytoplasm)
   Genes: ERR1204048.contigs.RAST.CDS.3588

7. Arginase, EC 3.5.3.1
   L-arginine + Water -> Ornithine + Urea  (cytoplasm)
   Genes: ERR1204048.contigs.RAST.CDS.1938 or ERR1204048.contigs.RAST.CDS.1937 or ERR1204048.contigs.RAST.CDS.3242

8. L-Glutamate 5-Semialdehyde Dehydratase (Spontaneous)
   L-Glutamate 5-semialdehyde -> 1-Pyrroline-5-carboxylate + Water + proton  (cytoplasm)